Target: Spin2b
Organism: Rattus norvegicus (translated from human by orthology)
Evidence: text mining, prediction, high-throughput screens or automatic expansion of pathway diagrams; not curated as such by hand
Identifier: F1LUT3

Text-mined or predicted regulation:
1. Transcription factors without a cited paper, each regulates transcription of Spin2b: A0A8I5ZMQ8, E2f4, Foxa1, Prdm14 [PAZAR, DoRothEA confidence D]